One subsystem of 93222.14 (emmamglass/ProbioticsAndWomensHealth), a genome-scale metabolic model of Pandoraea sputorum: 3 reactions and 2 genes.
The model file names no subsystems; reactions are grouped by the subsystem or pathway that their identifiers have in BiGG, VMH, KEGG or MetaCyc, so a group may be only a fragment of its pathway.
Identifiers like sct:SCAT_p0753 are KEGG genes, often of other species, which seem to stand in for this genome's matching genes.

1. R09307
   (S)-Hemiketal -> (S)-4-(3'-acetyl-5'-hydroxy-4'-oxo-1',4'-dihydronapthalen-2'-yl)-3-hydroxybutanoate  (cytosol)
   Genes: sct:SCAT_p0753

2. R09308, EC 4.2.1.-
   (S)-Hemiketal -> (S)-DNPA + H2O  (cytosol)
   Genes: sct:SCAT_p0753

3. R09354
   Plicamycin -> 4'-keto-mithramycin + 2 H+  (cytosol)
   Genes: ag:CAK50787

Genes: sct:SCAT_p0753, ag:CAK50787

Subsystem: Biosynthesis of type II polyketide products